Exchange and demand reactions in unclassified Gemmiger (metagenomic species pangenome msp_0456)
Subsystem of Gut microbiome atlas model msp_0456, a genome-scale metabolic model of unclassified Gemmiger (metagenomic species pangenome msp_0456). It holds 142 reactions.

Boundary reactions, boundary, both ways: Cl-; Cu2+; Mg; Ca2+; H2O; H2; Fe2+; fe3; L-Alanine; L-Arginine; L-Asparagine; L-Aspartate; L-Cysteine; L-Glutamate; L-Glutamine; L-Histidine; L-Isoleucine; L-Leucine; L-Lysine; L-Methionine; L-Phenylalanine; L-Threonine; L-Tryptophan; L-Tyrosine; L-Valine; Glycine; L-Proline; Mn2+; Co2+; Folate; H+; Zn2+; L-Serine.
Boundary reactions, boundary, enters the system: Sulfate; Phosphate; D-Glucose; Adenosine; AMP; Deoxyadenosine; Deoxycytidine; D-Ribose; Heme; HYXN; Inosine; LACT; L-Arabinose; Maltose; Niacin; Pyridoxal; Riboflavin; Sucrose; Thyminose; Uracil; Uridine; PAN; D-Fructose; D-Mannose; L-Rhamnose; beta D-Galactose; Starch; Melibiose.
Boundary reactions, boundary, closed by default: NH3; Nitrite; O2; Amylotriose; BIOT; Cytidine; Cytosine; D-Alanine; Deoxyguanosine; Deoxyinosine; Deoxyuridine; D-Serine; GLUM; Glycerol; GSH; Guanine; Homocysteine; L-Inositol; Ornithine; PPi; XAN; (R)-3-Hydroxybutanoate; 5'-Deoxyadenosine; Calomide; Cbl; Citrate; Cys-Gly; Dulcose; Glycolaldehyde; Maltohexaose; Methanol; N-Acetyl-D-glucosamine; PM; Putrescine; Salicin; Sorbitol; Spermidine; Taurine; Thiamin; TRHL; Ursin; Oxidized glutathione; Adenine; Nicotinamide; 4-Hydroxybenzoate; D-Glutamate; N-Acetyl-D-mannosamine; Siroheme; Menaquinone 7; 2-Demethylmenaquinone 8; Menaquinone 8; Ubiquinone-8; ABEE; Neu5Ac; Nicotinamide ribonucleotide; 1,2-Diacyl-sn-glycerol dioctadecanoyl; Oxalate; L-Fucose; Arabinan; Amylose; Melitose; H2O2; Sulfite.
Boundary reactions, boundary, leaves the system: Biomass; Butyrate; D-Lactate; Ethanol; Formate; Propionate; CO2; Acetate; Succinate; (S,S)-2,3-Butanediol; H2S; Acetaldehyde; Choline; Acetoacetate; Formaldehyde; Fumarate; indol; Isovaleric acid.